Organism: Anaerobium acetethylicum. Proteins placed by automatic annotation (unreviewed entries).

Sub-pathway: 7,8-diaminononanoate from 8-amino-7-oxononanoate (SAM route)
Step 1 of 1: adenosylmethionine--8-amino-7-oxononanoate transaminase (EC 2.6.1.62). Genes: bioA (SAMN05421730_100915, A0A1D3TT89)
  (8S)-8-amino-7-oxononanoate + S-adenosyl-L-methionine = S-adenosyl-4-methylsulfanyl-2-oxobutanoate + (7R,8S)-7,8-diammoniononanoate [RHEA:16861]

Sub-pathway: biotin from 7,8-diaminononanoate
Step 1 of 2: dethiobiotin synthase (EC 6.3.3.3). Genes: bioD (SAMN05421730_100914, A0A1D3TTF2)
  (7R,8S)-7,8-diammoniononanoate + CO2 + ATP = (4R,5S)-dethiobiotin + ADP + phosphate + 3 H(+) [RHEA:15805]
  (7R,8S)-8-amino-7-(carboxyamino)nonanoate + ATP = (4R,5S)-dethiobiotin + ADP + phosphate + H(+) [RHEA:63684]
Step 2 of 2: biotin synthase (EC 2.8.1.6). Genes: bioB (SAMN05421730_100913, A0A1D3TT79)
  (4R,5S)-dethiobiotin + (sulfur carrier)-SH + 2 reduced [2Fe-2S]-[ferredoxin] + 2 S-adenosyl-L-methionine = (sulfur carrier)-H + biotin + 2 5'-deoxyadenosine + 2 L-methionine + 2 oxidized [2Fe-2S]-[ferredoxin] [RHEA:22060]

Pathway: biotin biosynthesis (cofactor biosynthesis) in Anaerobium acetethylicum.
